Pathway: Propanoate metabolism - Janibacter sp. YB324
KEGG pathway jay00640
Organism: Janibacter sp. YB324 (Prokaryotes > Bacteria > Actinomycetota > Janibacter)
The steps and any description are KEGG's general ones. This genome's genes are matched to them by orthology.
Only part of this genome's gene assignments is listed here.
Class: Metabolism > Carbohydrate metabolism

[Propanoyl-CoA metabolism, propanoyl-CoA => succinyl-CoA (module M00741, complete in this genome)]
Step 1: Propanoyl-CoA => (S)-Methylmalonyl-CoA. ATP + Propanoyl-CoA + HCO3- <=> ADP + Orthophosphate + (S)-Methylmalonyl-CoA (R01859, EC 6.4.1.3). Catalysed by acetyl-CoA/propionyl-CoA/long-chain acyl-CoA carboxylase, biotin carboxylase, biotin carboxyl carrier protein: H7A72_11665; acetyl-CoA/propionyl-CoA carboxylase carboxyl transferase subunit: H7A72_09445; propionyl-CoA/long-chain acyl-CoA carboxylase carboxyl transferase subunit: H7A72_11555.
Step 2: (S)-Methylmalonyl-CoA <=> (R)-Methylmalonyl-CoA. (R)-Methylmalonyl-CoA <=> (S)-Methylmalonyl-CoA (R02765, EC 5.1.99.1). Catalysed by methylmalonyl-CoA/ethylmalonyl-CoA epimerase: mce (H7A72_04315).
Step 3: (R)-Methylmalonyl-CoA <=> Succinyl-CoA (R00833, EC 5.4.99.2). Catalysed by methylmalonyl-CoA mutase: H7A72_02960, scpA (H7A72_02965).

[Further reactions]
  Propanoyl-CoA <=> Propenoyl-CoA. Propanoyl-CoA + Oxygen <=> Propenoyl-CoA + Hydrogen peroxide (R12356, EC 1.3.3.6). Catalysed by acyl-CoA oxidase: H7A72_07195.
  Propenoyl-CoA <=> 3-Hydroxypropionyl-CoA. 3-Hydroxypropionyl-CoA <=> Propenoyl-CoA + H2O (R03045, EC 4.2.1.17). Catalysed by enoyl-CoA hydratase: H7A72_04400; 3-hydroxyacyl-CoA dehydrogenase / enoyl-CoA hydratase / 3-hydroxybutyryl-CoA epimerase: H7A72_00325.
  3-Oxopropanoate => Acetyl-CoA. 3-Oxopropanoate + CoA + NAD+ <=> Acetyl-CoA + CO2 + NADH + H+ (R00705, EC 1.2.1.18, 1.2.1.27). Catalysed by malonate-semialdehyde dehydrogenase (acetylating) / methylmalonate-semialdehyde dehydrogenase: H7A72_16205.
  3-Oxopropanoate => Acetyl-CoA. 3-Oxopropanoate + CoA + NADP+ <=> Acetyl-CoA + CO2 + NADPH + H+ (R00706, EC 1.2.1.18). Catalysed by malonate-semialdehyde dehydrogenase (acetylating) / methylmalonate-semialdehyde dehydrogenase: H7A72_16205.
  Propanoyl-CoA <=> Propionyladenylate. Propionyladenylate + CoA <=> AMP + Propanoyl-CoA (R00926, EC 6.2.1.1). Catalysed by acetyl-CoA synthetase: acs (H7A72_13505).
  Propionyladenylate <=> Propanoate. ATP + Propanoate <=> Diphosphate + Propionyladenylate (R01354, EC 6.2.1.1). Catalysed by acetyl-CoA synthetase: acs.
  Thiamin diphosphate + 2-Oxobutanoate => 2-(alpha-Hydroxypropyl)thiamine diphosphate. 2-Oxobutanoate + Thiamin diphosphate <=> 2-(alpha-Hydroxypropyl)thiamine diphosphate + CO2 (R10996, EC 1.2.4.4). Catalysed by 2-oxoisovalerate dehydrogenase E1 component subunit alpha: pdhA (H7A72_14310); 2-oxoisovalerate dehydrogenase E1 component subunit beta: H7A72_14305.
  2-(alpha-Hydroxypropyl)thiamine diphosphate + Enzyme N6-(lipoyl)lysine <=> Enzyme N6-(S-propyldihydrolipoyl)lysine + Thiamin diphosphate (R10997, EC 1.2.4.4). Catalysed by 2-oxoisovalerate dehydrogenase E1 component subunit alpha: pdhA; 2-oxoisovalerate dehydrogenase E1 component subunit beta: H7A72_14305.
  Enzyme N6-(S-propyldihydrolipoyl)lysine => Enzyme N6-(dihydrolipoyl)lysine + Propanoyl-CoA. Propanoyl-CoA + Enzyme N6-(dihydrolipoyl)lysine <=> CoA + Enzyme N6-(S-propyldihydrolipoyl)lysine (R10998, EC 2.3.1.168). Catalysed by 2-oxoisovalerate dehydrogenase E2 component (dihydrolipoyl transacylase): H7A72_14300.
  Enzyme N6-(dihydrolipoyl)lysine => Enzyme N6-(lipoyl)lysine. Enzyme N6-(dihydrolipoyl)lysine + NAD+ <=> Enzyme N6-(lipoyl)lysine + NADH + H+ (R07618, EC 1.8.1.4). Catalysed by dihydrolipoyl dehydrogenase: lpdA (H7A72_06520), lpdA (H7A72_10305).
  Acetyl-CoA => Malonyl-CoA. ATP + Acetyl-CoA + HCO3- <=> ADP + Orthophosphate + Malonyl-CoA (R00742, EC 6.4.1.2). Catalysed by acetyl-CoA/propionyl-CoA/long-chain acyl-CoA carboxylase, biotin carboxylase, biotin carboxyl carrier protein: H7A72_11665; acetyl-CoA/propionyl-CoA carboxylase carboxyl transferase subunit: H7A72_09445.
  (S)-Methylmalonate semialdehyde => Propanoyl-CoA. (S)-Methylmalonate semialdehyde + CoA + NAD+ <=> Propanoyl-CoA + CO2 + NADH + H+ (R00935, EC 1.2.1.27). Catalysed by malonate-semialdehyde dehydrogenase (acetylating) / methylmalonate-semialdehyde dehydrogenase: H7A72_16205.
  Succinate <=> Succinyl-CoA. ATP + Succinate + CoA <=> ADP + Orthophosphate + Succinyl-CoA (R00405, EC 6.2.1.5). Catalysed by succinyl-CoA synthetase alpha subunit: sucD (H7A72_12095); succinyl-CoA synthetase beta subunit: sucC (H7A72_12100).

[Modules complete in this genome]
  Propanoyl-CoA metabolism, propanoyl-CoA => succinyl-CoA (M00741)
